Organism: Zea mays

Inferred computationally, by protein orthology, from the curated rice pathway; names of forms and residue numbers follow that pathway's proteins.

Steps (the source gives no order; links and order are inferred where one step's product is used by another):

(1) Auxin efflux transport (plasma membrane)
Equation: IAA(-) [cytosol] → IAA(-) [periplasmic space]
Enzyme or catalyst: (PIN) Auxin efflux transporter [plasma membrane], auxin efflux transmembrane transporter activity
Where:
  IAA(-) = indole-3-acetate
  (PIN) Auxin efflux transporter = any of LOC100285745, LOC109942375, LOC103642846, LOC100381964
Followed by: step 2

(2) Auxin influx transport (plasma membrane)
Equation: IAA(-) [periplasmic space] → IAA(-) [cytosol]
Enzyme or catalyst: LOC541800 [plasma membrane], iron-nicotianamine transmembrane transporter activity
Followed by: step 1

Participating genes (5): LOC100285745, LOC100381964, LOC103642846, LOC109942375, LOC541800

Pathway: Polar auxin transport
Plant Reactome R-ZMA-8858053; GO: auxin polar transport (GO:0009926)

Parent pathway: Auxin transport; Root gravitropism